Mureine biosynthesis in Thioflavicoccus mobilis 8321

Genome GCF_000327045.1 (Gammaproteobacteria); 11 of 11 orthologous groups present.

- MurA, UDP-N-acetylglucosamine enolpyruvyl transferase (COG0766; EC 2.5.1.7): THIMO_RS13110 (WP_015281592.1, 419 aa)
- MurB, UDP-N-acetylmuramate dehydrogenase (COG0812; 1.3.1.98): THIMO_RS14770 (WP_015281921.1, 296 aa)
- MurC, UDP-N-acetylmuramate-alanine ligase (COG0773; EC 6.3.2.8): THIMO_RS00290 (WP_015279090.1, 454 aa), THIMO_RS14775 (WP_015281922.1, 477 aa)
- MurD, UDP-N-acetylmuramoylalanine-D-glutamate ligase (COG0771; EC 6.3.2.9): THIMO_RS14790 (WP_015281925.1, 458 aa)
- MurE, UDP-N-acetylmuramyl tripeptide synthase (COG0769; EC 6.3.2.13): THIMO_RS14805 (WP_015281928.1, 513 aa)
- MurF, UDP-N-acetylmuramyl pentapeptide synthase (COG0770; EC 6.3.2.10): THIMO_RS14800 (WP_015281927.1, 453 aa)
- Rfe, UDP-N-acetylmuramyl pentapeptide phosphotransferase/UDP-N-acetylglucosamine-1-phosphate transferase (COG0472; EC 2.7.8.13): THIMO_RS12770 (WP_015281521.1, 361 aa), THIMO_RS14795 (WP_015281926.1, 360 aa)
- MurG, UDP-N-acetylglucosamine:LPS N-acetylglucosamine transferase (COG0707; EC 2.4.1.227): THIMO_RS14550 (WP_015281875.1, 148 aa), THIMO_RS14780 (WP_015281923.1, 359 aa)
- MurI, Glutamate racemase (COG0796; EC 5.1.1.3): THIMO_RS07750 (WP_015280542.1, 279 aa)
- DdlA, D-alanine-D-alanine ligase (COG1181; EC 6.3.2.4): THIMO_RS08605 (WP_015280713.1, 582 aa), THIMO_RS14765 (WP_015281920.1, 307 aa), THIMO_RS19420 (WP_015282490.1, 333 aa)
- Alr, Alanine racemase (COG0787; EC 5.1.1.1): THIMO_RS07245 (WP_015280440.1, 369 aa)
